Organism: Rotaria socialis. Proteins placed by automatic annotation (unreviewed entries).

Member: N-acetylglucosamine-6-phosphate deacetylase (EC 3.5.1.25). Genes: UJA718_LOCUS19197 (A0A817UFH8)
  N-acetyl-D-glucosamine 6-phosphate + H2O = D-glucosamine 6-phosphate + acetate [RHEA:22936]

Pathway: tetrahydrobiopterin biosynthesis (cofactor biosynthesis) in Rotaria socialis.
